AGORA2 Pseudomonas psychrophila RGCB 166: CoA synthesis
Organism: Pseudomonas psychrophila RGCB 166
11 reactions and 10 genes.
Reactions are grouped by the subsystem they have in other AGORA2 strains.

reaction | equation | compartment | EC | gene rule | PMID
MOHMT: 3-methyl-2-oxobutanoate hydroxymethyltransferase | 3-methyl-2-oxobutanoate + Water + 5,10-Methylenetetrahydrofolate => 2-Dehydropantoate + 5,6,7,8-Tetrahydrofolate | cytoplasm | 2.1.2.11 | TU76_RS22510 | -
DPRr: 2 dehydropantoate 2 reductase | 2-Dehydropantoate + proton + Nicotinamide adenine dinucleotide phosphate - reduced <=> Nicotinamide adenine dinucleotide phosphate + (R)-Pantoate | cytoplasm | 1.1.1.169 | TU76_RS22400 or TU76_RS12210 | -
PANTS: pantothenate synthase | beta-alanine + ATP + (R)-Pantoate => AMP + proton + (R)-Pantothenate + Diphosphate | cytoplasm | 6.3.2.1 | TU76_RS22515 | -
PNTK: Pantothenate Kinase | ATP + (R)-Pantothenate => D-4-Phosphopantothenate + ADP + proton | cytoplasm | 2.7.1.33 | TU76_RS06045 | -
PPNCL3: Phosphopantothenate-Cysteine Ligase | D-4-Phosphopantothenate + ATP + L-cysteine => N-((R)-4-Phosphopantothenoyl)-L-cysteine + AMP + proton + Diphosphate | cytoplasm | 6.3.2.-, 6.3.2.5 | TU76_RS23230 | -
PPCDC: Phosphopantothenoylcysteine Decarboxylase | N-((R)-4-Phosphopantothenoyl)-L-cysteine + proton => Carbon dioxide + Pantetheine 4-phosphate | cytoplasm | 4.1.1.36 | TU76_RS23230 and TU76_RS23230 | -
PTPAT: Phosphopantetheine Adenylyltransferase (Ec 2.7.7.3) | ATP + proton + Pantetheine 4-phosphate => Dephospho-CoA + Diphosphate | cytoplasm | - | TU76_RS21625 | -
DPCOAK: Dephospho Coenzyme A Kinase | ATP + Dephospho-CoA => ADP + Coenzyme A + proton | cytoplasm | 2.7.1.24 | TU76_RS04860 | -
r0671: (R)-4-Phosphopantothenate:L-Cysteine Ligase Ec:6.3.2.5 | D-4-Phosphopantothenate + CTP + L-cysteine => N-((R)-4-Phosphopantothenoyl)-L-cysteine + CMP + proton + Diphosphate | cytoplasm | 6.3.2.5 | TU76_RS23230 | -
ACPS1: acyl-carrier protein synthase | apoprotein + Coenzyme A => acyl carrier protein + proton + adenosine 3,5-bismonophosphate(4-) | cytoplasm | 2.7.8.7 | TU76_RS02905 | -
ACPpds: [acyl-carrier-protein] phosphodiesterase | acyl carrier protein + Water => apoprotein + proton + Pantetheine 4-phosphate | cytoplasm | 3.1.4.14 | TU76_RS07760 | -